AGORA 1.03 Staphylococcus caprae C87: Fructose and mannose metabolism
Organism: Staphylococcus caprae C87
10 reactions and 12 genes.

1. D-Fructose 1-Phosphate D-Glyceraldehyde-3-Phosphate-Lyase (FBA2), EC 4.1.2.13
   D-Fructose 1-phosphate <=> Dihydroxyacetone phosphate + D-Glyceraldehyde  (cytosol)
   Genes: g.1456.peg.347

2. Triokinase (TRIOK), EC 2.7.1.28
   ATP + D-Glyceraldehyde => ADP + Glyceraldehyde 3-phosphate + H+  (cytosol)
   Genes: g.1456.peg.477 or g.1456.peg.1956

3. Fucokinase (FK), EC 2.7.1.52
   ATP + L-fucose => ADP + L-Fucose 1-phosphate + H+  (cytosol)
   Genes: g.1456.peg.1705

4. Hexokinase (D-Mannose:ATP) (HEX4), EC 2.7.1.1, 2.7.1.7
   ATP + D-Mannose => ADP + H+ + D-Mannose 6-phosphate  (cytosol)

5. Mannose-6-Phosphate Isomerase (MAN6PI), EC 5.3.1.8
   D-Mannose 6-phosphate <=> D-Fructose 6-phosphate  (cytosol)
   Genes: g.1456.peg.1563 or g.1456.peg.41

6. mannitol-1-phosphate 5-dehydrogenase (M1PD), EC 1.1.1.17
   D-Mannitol 1-phosphate + NAD+ <=> D-Fructose 6-phosphate + H+ + NADH  (cytosol)
   Genes: g.1456.peg.83 or g.1456.peg.83

7. UTP:D-Fructose-6-Phosphate 1-Phosphotransferase (r0191)
   D-Fructose 6-phosphate + UTP => D-Fructose 1,6-bisphosphate + H+ + UDP  (cytosol)
   Genes: g.1456.peg.2200 or g.1456.peg.2061

8. Phosphomannomutase (PMANM), EC 5.4.2.8
   D-Mannose 1-phosphate <=> D-Mannose 6-phosphate  (cytosol)
   Genes: g.1456.peg.1733

9. xylose isomerase (XYLI2), EC 5.3.1.5
   D-glucose <=> D-Fructose  (cytosol)
   Genes: g.1456.peg.1148

10. Hexokinase (D-Fructose:ATP) (HEX7), EC 2.7.1.1, 2.7.1.4
   ATP + D-Fructose => ADP + D-Fructose 6-phosphate + H+  (cytosol)
   Genes: g.1456.peg.981